# Vitamin B6 metabolism - Bartonella alsatica
KEGG pathway bals00750
Organism: Bartonella alsatica (Prokaryotes > Bacteria > Alphaproteobacteria > Bartonella)
The steps and any description are KEGG's general ones. This genome's genes are matched to them by orthology.
Class: Metabolism > Metabolism of cofactors and vitamins

Pyridoxal phosphate biosynthesis, erythrose-4P => pyridoxal-P (module M00124, partly present)
(1) D-Erythrose 4-phosphate <=> 4-Phospho-D-erythronate. Reaction R01825. No gene is listed for this step.
(2) 4-Phospho-D-erythronate <=> 2-Oxo-3-hydroxy-4-phosphobutanoate. Reaction R04210. No gene is listed for this step.
(3) 2-Oxo-3-hydroxy-4-phosphobutanoate <=> O-Phospho-4-hydroxy-L-threonine. O-Phospho-4-hydroxy-L-threonine + 2-Oxoglutarate <=> 2-Oxo-3-hydroxy-4-phosphobutanoate + L-Glutamate (R05085, EC 2.6.1.52). Catalysed by phosphoserine aminotransferase: HWV54_05345.
(4) O-Phospho-4-hydroxy-L-threonine => 2-Amino-3-oxo-4-phosphonooxybutyrate. O-Phospho-4-hydroxy-L-threonine + NAD+ <=> 2-Amino-3-oxo-4-phosphonooxybutyrate + NADH + H+ (R05681, EC 1.1.1.262). Catalysed by 4-hydroxythreonine-4-phosphate dehydrogenase: pdxA (HWV54_06160).
(5) 2-Amino-3-oxo-4-phosphonooxybutyrate => 3-Amino-2-oxopropyl phosphate. 2-Amino-3-oxo-4-phosphonooxybutyrate <=> 3-Amino-2-oxopropyl phosphate + CO2 (R07406, EC 1.1.1.262). Catalysed by 4-hydroxythreonine-4-phosphate dehydrogenase: pdxA.
(6) 3-Amino-2-oxopropyl phosphate => Pyridoxine phosphate. 3-Amino-2-oxopropyl phosphate + 1-Deoxy-D-xylulose 5-phosphate <=> Pyridoxine phosphate + Orthophosphate + 2 H2O (R05838, EC 2.6.99.2). Catalysed by pyridoxine 5-phosphate synthase: HWV54_01265.
(7) Pyridoxine phosphate => Pyridoxal phosphate. Pyridoxine phosphate + Oxygen <=> Hydrogen peroxide + Pyridoxal phosphate (R00278, EC 1.4.3.5). Catalysed by pyridoxamine 5'-phosphate oxidase: pdxH (HWV54_05600).

Further reactions
* O-Phospho-4-hydroxy-L-threonine => 4-Hydroxy-L-threonine. O-Phospho-4-hydroxy-L-threonine + H2O <=> 4-Hydroxy-L-threonine + Orthophosphate (R05086, EC 4.2.3.1). Catalysed by threonine synthase: HWV54_05695.
* Pyridoxine <=> Pyridoxal. Pyridoxine + Oxygen <=> Pyridoxal + Hydrogen peroxide (R01711, EC 1.4.3.5). Catalysed by pyridoxamine 5'-phosphate oxidase: pdxH.
* Pyridoxamine phosphate => Pyridoxal phosphate. Pyridoxamine phosphate + H2O + Oxygen <=> Pyridoxal phosphate + Ammonia + Hydrogen peroxide (R00277, EC 1.4.3.5). Catalysed by pyridoxamine 5'-phosphate oxidase: pdxH.
* Pyridoxamine <=> Pyridoxal. Pyridoxamine + H2O + Oxygen <=> Pyridoxal + Ammonia + Hydrogen peroxide (R01710, EC 1.4.3.5). Catalysed by pyridoxamine 5'-phosphate oxidase: pdxH.
